Pathway: Carotenoid biosynthesis - Kutzneria sp. CA-103260
KEGG pathway kut00906
Organism: Kutzneria sp. CA-103260 (Prokaryotes > Bacteria > Actinomycetota > Kutzneria)
Derived from the reference map by orthology, which does not show that the pathway is active here.
Class: Metabolism > Metabolism of terpenoids and polyketides

Lycopene biosynthesis, geranylgeranyl-PP => lycopene (module M00097, complete in this genome)
1) Geranylgeranyl diphosphate => Prephytoene diphosphate. 2 Geranylgeranyl diphosphate <=> Diphosphate + Prephytoene diphosphate (R02065, EC 2.5.1.32). Catalysed by 15-cis-phytoene synthase: JJ691_01440, hpnD (JJ691_03850), crtB (JJ691_54660).
2) Prephytoene diphosphate => 15-cis-Phytoene. Prephytoene diphosphate <=> Diphosphate + 15-cis-Phytoene (R04218, EC 2.5.1.32). Catalysed by 15-cis-phytoene synthase: JJ691_01440, hpnD, crtB.
3) 15-cis-Phytoene => 15,9'-dicis-Phytofluene. Reaction R09653. No gene is listed for this step.
4) 15,9'-dicis-Phytofluene => 9,15,9'-tricis-zeta-Carotene. Reaction R09654. No gene is listed for this step.
5) 9,15,9'-tricis-zeta-Carotene => 9,9'-dicis-zeta-Carotene. Reaction R09655. No gene is listed for this step.
6) 9,9'-dicis-zeta-Carotene => 7,9,9'-tricis-Neurosporene. Reaction R09656. No gene is listed for this step.
7) 7,9,9'-tricis-Neurosporene => 7,9,7',9'-tetracis-Lycopene. Reaction R09658. No gene is listed for this step.
8) 7,9,7',9'-tetracis-Lycopene => Lycopene. Reaction R07512. No gene is listed for this step.
9) From the product of step 2: 15-cis-Phytoene => all-trans-Phytofluene. 15-cis-Phytoene + Acceptor <=> all-trans-Phytofluene + Reduced acceptor (R09692, EC 1.3.99.28, 1.3.99.29, 1.3.99.31). Catalysed by phytoene desaturase: JJ691_98620.
10) all-trans-Phytofluene => all-trans-zeta-Carotene. all-trans-Phytofluene + Acceptor <=> all-trans-zeta-Carotene + Reduced acceptor (R04787, EC 1.3.99.28, 1.3.99.29, 1.3.99.31). Catalysed by phytoene desaturase: JJ691_98620.
11) all-trans-zeta-Carotene => all-trans-Neurosporene. all-trans-zeta-Carotene + Reduced acceptor + Oxygen <=> all-trans-Neurosporene + 2 H2O + Acceptor (R04798, EC 1.3.99.26, 1.3.99.28, 1.3.99.31). Catalysed by phytoene desaturase: JJ691_98620.
12) all-trans-Neurosporene => Lycopene. all-trans-Neurosporene + Reduced acceptor + Oxygen <=> Lycopene + Acceptor + 2 H2O (R04800, EC 1.3.99.26, 1.3.99.31). Catalysed by phytoene desaturase: JJ691_98620.

Zeaxanthin biosynthesis, lycopene => beta-carotene => zeaxanthin (module M01045, partly present)
1) Lycopene <=> gamma-Carotene (R05341, EC 5.5.1.19). Catalysed by lycopene beta-cyclase: crtL (JJ691_39450).
2) gamma-Carotene <=> beta-Carotene (R03824, EC 5.5.1.19). Catalysed by lycopene beta-cyclase: crtL.
3) beta-Carotene => beta-Cryptoxanthin. Reaction R07558. No gene is listed for this step.
4) beta-Cryptoxanthin => Zeaxanthin. Reaction R07559. No gene is listed for this step.

Further reactions
delta-Carotene <=> alpha-Carotene (R06962, EC 5.5.1.19). Catalysed by lycopene beta-cyclase: crtL.
Prephytoene diphosphate => 15-cis-Phytoene. Prephytoene diphosphate <=> all-trans-Phytoene + Diphosphate (R07270, EC 2.5.1.32). Catalysed by 15-cis-phytoene synthase: JJ691_01440, hpnD, crtB.
all-trans-Neurosporene <=> beta-Zeacarotene (R04801, EC 5.5.1.19). Catalysed by lycopene beta-cyclase: crtL.
beta-Zeacarotene <=> 7,8-Dihydro-beta-carotene (R07856, EC 5.5.1.19). Catalysed by lycopene beta-cyclase: crtL.

Modules complete in this genome
Lycopene biosynthesis, geranylgeranyl-PP => lycopene (M00097)
